Beta-alanine biosynthesis I

Organism: Dioscorea rotundata
Source: Plant Reactome R-DRO-1119567; GO: beta-alanine biosynthetic process (GO:0019483)

Inferred computationally, by protein orthology, from the curated rice pathway; names of forms and residue numbers follow that pathway's proteins.

Part of: Amino acid biosynthesis

Steps in order:

1. Conversion of 1,3-diaminopropane to 3-aminopropionaldehyde
Inputs: 1,3-diaminopropane + H2O + O2
Outputs: 3-aminopropionaldehyde + NH3 + H2O2
Takes place in: cytosol
Catalyst: Amine oxidase, primary methylamine oxidase activity (EC 1.4.3.21)
Where:
  1,3-diaminopropane = trimethylenediamine
  3-aminopropionaldehyde = 3-aminopropanal
  Amine oxidase = any of LOC120277444, Homologues of Amine oxidase
  Homologues of Amine oxidase = any of DRNTG_06151, DRNTG_01237
Leads to: step 2

2. Conversion of 3-aminopropionaldehyde to beta-alanine
Inputs: 3-aminopropionaldehyde + NAD(P)+ + H2O
Outputs: b-Ala + NAD(P)H
Takes place in: cytosol
Catalyst: Aldehyde dehydrogenase, aldehyde dehydrogenase (NAD+) activity (EC 1.2.1.3)
Where:
  NAD(P)+ = any of NAD+, NADP+
  b-Ala = beta-alanine zwitterion
  NAD(P)H = any of NADH, NADPH
  Aldehyde dehydrogenase = any of LOC120263635, LOC120259277
Leads on, in another pathway, to: Beta-alanine methylation (in Beta-alanine betaine biosynthesis); Beta-alanine betaine biosynthesis

Genes (5): DRNTG_01237, DRNTG_06151, LOC120259277, LOC120263635, LOC120277444